ecModel_batch (Yeast-Species-GEMs, ec_Naumovozyma_castellii_GEM): Reactions with no subsystem (part 15 of 16)
Organism: Naumovozyma castellii
3295 reactions and 569 genes.

- triglyceride (1-18:1, 2-18:1, 3-18:0) [endoplasmic reticulum membrane] -> triglyceride (1-18:1, 2-18:1, 3-18:0) [lipid particle]. TAG (1-18:1, 2-18:1, 3-18:0) transport, ER membrane-lipid particle, no gene assigned.
- triglyceride (1-18:1, 2-18:1, 3-18:0) [lipid particle] -> triglyceride (1-18:1, 2-18:1, 3-18:0) [endoplasmic reticulum membrane]. TAG (1-18:1, 2-18:1, 3-18:0) transport, ER membrane-lipid particle (reversible), no gene assigned.
- triglyceride (1-18:1, 2-18:1, 3-18:1) [endoplasmic reticulum membrane] -> triglyceride (1-18:1, 2-18:1, 3-18:1) [lipid particle]. TAG (1-18:1, 2-18:1, 3-18:1) transport, ER membrane-lipid particle, no gene assigned.
- triglyceride (1-18:1, 2-18:1, 3-18:1) [lipid particle] -> triglyceride (1-18:1, 2-18:1, 3-18:1) [endoplasmic reticulum membrane]. TAG (1-18:1, 2-18:1, 3-18:1) transport, ER membrane-lipid particle (reversible), no gene assigned.
- ergosteryl palmitoleate [endoplasmic reticulum membrane] -> ergosteryl palmitoleate [lipid particle]. ergosteryl palmitoleate transport, ER membrane-lipid particle, no gene assigned.
- ergosteryl palmitoleate [lipid particle] -> ergosteryl palmitoleate [endoplasmic reticulum membrane]. ergosteryl palmitoleate transport, ER membrane-lipid particle (reversible), no gene assigned.
- ergosteryl oleate [endoplasmic reticulum membrane] -> ergosteryl oleate [lipid particle]. ergosteryl oleate transport, ER membrane-lipid particle, no gene assigned.
- ergosteryl oleate [lipid particle] -> ergosteryl oleate [endoplasmic reticulum membrane]. ergosteryl oleate transport, ER membrane-lipid particle (reversible), no gene assigned.
- episteryl palmitoleate [endoplasmic reticulum membrane] -> episteryl palmitoleate [lipid particle]. episteryl palmitoleate transport, ER membrane-lipid particle, no gene assigned.
- episteryl palmitoleate [lipid particle] -> episteryl palmitoleate [endoplasmic reticulum membrane]. episteryl palmitoleate transport, ER membrane-lipid particle (reversible), no gene assigned.
- episteryl oleate [endoplasmic reticulum membrane] -> episteryl oleate [lipid particle]. episteryl oleate transport, ER membrane-lipid particle, no gene assigned.
- episteryl oleate [lipid particle] -> episteryl oleate [endoplasmic reticulum membrane]. episteryl oleate transport, ER membrane-lipid particle (reversible), no gene assigned.
- fecosteryl palmitoleate [endoplasmic reticulum membrane] -> fecosteryl palmitoleate [lipid particle]. fecosteryl palmitoleate transport, ER membrane-lipid particle, no gene assigned.
- fecosteryl palmitoleate [lipid particle] -> fecosteryl palmitoleate [endoplasmic reticulum membrane]. fecosteryl palmitoleate transport, ER membrane-lipid particle (reversible), no gene assigned.
- fecosteryl oleate [endoplasmic reticulum membrane] -> fecosteryl oleate [lipid particle]. fecosteryl oleate transport, ER membrane-lipid particle, no gene assigned.
- fecosteryl oleate [lipid particle] -> fecosteryl oleate [endoplasmic reticulum membrane]. fecosteryl oleate transport, ER membrane-lipid particle (reversible), no gene assigned.
- lanosteryl palmitoleate [endoplasmic reticulum membrane] -> lanosteryl palmitoleate [lipid particle]. lanosteryl palmitoleate transport, ER membrane-lipid particle, no gene assigned.
- lanosteryl palmitoleate [lipid particle] -> lanosteryl palmitoleate [endoplasmic reticulum membrane]. lanosteryl palmitoleate transport, ER membrane-lipid particle (reversible), no gene assigned.
- lanosteryl oleate [endoplasmic reticulum membrane] -> lanosteryl oleate [lipid particle]. lanosteryl oleate transport, ER membrane-lipid particle, no gene assigned.
- lanosteryl oleate [lipid particle] -> lanosteryl oleate [endoplasmic reticulum membrane]. lanosteryl oleate transport, ER membrane-lipid particle (reversible), no gene assigned.
- zymosteryl palmitoleate [endoplasmic reticulum membrane] -> zymosteryl palmitoleate [lipid particle]. zymosteryl palmitoleate transport, ER membrane-lipid particle, no gene assigned.
- zymosteryl palmitoleate [lipid particle] -> zymosteryl palmitoleate [endoplasmic reticulum membrane]. zymosteryl palmitoleate transport, ER membrane-lipid particle (reversible), no gene assigned.
- zymosteryl palmitoleate [endoplasmic reticulum membrane] -> zymosteryl palmitoleate [cell envelope]. zymosteryl palmitoleate transport, ER membrane-cell envelope, no gene assigned.
- zymosteryl palmitoleate [cell envelope] -> zymosteryl palmitoleate [endoplasmic reticulum membrane]. zymosteryl palmitoleate transport, ER membrane-cell envelope (reversible), no gene assigned.
- zymosteryl oleate [endoplasmic reticulum membrane] -> zymosteryl oleate [lipid particle]. zymosteryl oleate transport, ER membrane-lipid particle, no gene assigned.
- zymosteryl oleate [lipid particle] -> zymosteryl oleate [endoplasmic reticulum membrane]. zymosteryl oleate transport, ER membrane-lipid particle (reversible), no gene assigned.
- zymosteryl oleate [endoplasmic reticulum membrane] -> zymosteryl oleate [cell envelope]. zymosteryl oleate transport, ER membrane-cell envelope, no gene assigned.
- zymosteryl oleate [cell envelope] -> zymosteryl oleate [endoplasmic reticulum membrane]. zymosteryl oleate transport, ER membrane-cell envelope (reversible), no gene assigned.
- phosphatidylethanolamine (1-16:0, 2-16:1) [endoplasmic reticulum membrane] -> phosphatidylethanolamine (1-16:0, 2-16:1) [lipid particle]. phosphatidylethanolamine (1-16:0, 2-16:1) transport, ER membrane-lipid particle, no gene assigned.
- phosphatidylethanolamine (1-16:0, 2-16:1) [lipid particle] -> phosphatidylethanolamine (1-16:0, 2-16:1) [endoplasmic reticulum membrane]. phosphatidylethanolamine (1-16:0, 2-16:1) transport, ER membrane-lipid particle (reversible), no gene assigned.
- phosphatidylethanolamine (1-16:0, 2-16:1) [endoplasmic reticulum membrane] -> phosphatidylethanolamine (1-16:0, 2-16:1) [cell envelope]. phosphatidylethanolamine (1-16:0, 2-16:1) transport, ER membrane-cell envelope, encoded by DRS2.
- phosphatidylethanolamine (1-16:0, 2-16:1) [cell envelope] -> phosphatidylethanolamine (1-16:0, 2-16:1) [endoplasmic reticulum membrane]. phosphatidylethanolamine (1-16:0, 2-16:1) transport, ER membrane-cell envelope (reversible), encoded by DRS2.
- phosphatidylethanolamine (1-16:0, 2-16:1) [endoplasmic reticulum membrane] -> phosphatidylethanolamine (1-16:0, 2-16:1) [mitochondrial membrane]. phosphatidylethanolamine (1-16:0, 2-16:1) transport, mitochondrial membrane-ER membrane (reversible), no gene assigned.
- phosphatidylethanolamine (1-16:0, 2-16:1) [mitochondrial membrane] -> phosphatidylethanolamine (1-16:0, 2-16:1) [endoplasmic reticulum membrane]. phosphatidylethanolamine (1-16:0, 2-16:1) transport, mitochondrial membrane-ER membrane, no gene assigned.
- phosphatidylethanolamine (1-16:0, 2-16:1) [endoplasmic reticulum membrane] -> phosphatidylethanolamine (1-16:0, 2-16:1) [Golgi membrane]. phosphatidylethanolamine (1-16:0, 2-16:1) transport, Golgi membrane-ER membrane (reversible), encoded by DRS2.
- phosphatidylethanolamine (1-16:0, 2-16:1) [Golgi membrane] -> phosphatidylethanolamine (1-16:0, 2-16:1) [endoplasmic reticulum membrane]. phosphatidylethanolamine (1-16:0, 2-16:1) transport, Golgi membrane-ER membrane, encoded by DRS2.
- phosphatidylethanolamine (1-16:0, 2-16:1) [endoplasmic reticulum membrane] -> phosphatidylethanolamine (1-16:0, 2-16:1) [vacuolar membrane]. phosphatidylethanolamine (1-16:0, 2-16:1) transport, vacuolar membrane-ER membrane (reversible), no gene assigned.
- phosphatidylethanolamine (1-16:0, 2-16:1) [vacuolar membrane] -> phosphatidylethanolamine (1-16:0, 2-16:1) [endoplasmic reticulum membrane]. phosphatidylethanolamine (1-16:0, 2-16:1) transport, vacuolar membrane-ER membrane, no gene assigned.
- phosphatidylethanolamine (1-16:1, 2-16:1) [endoplasmic reticulum membrane] -> phosphatidylethanolamine (1-16:1, 2-16:1) [lipid particle]. phosphatidylethanolamine (1-16:1, 2-16:1) transport, ER membrane-lipid particle, no gene assigned.
- phosphatidylethanolamine (1-16:1, 2-16:1) [lipid particle] -> phosphatidylethanolamine (1-16:1, 2-16:1) [endoplasmic reticulum membrane]. phosphatidylethanolamine (1-16:1, 2-16:1) transport, ER membrane-lipid particle (reversible), no gene assigned.
- phosphatidylethanolamine (1-16:1, 2-16:1) [endoplasmic reticulum membrane] -> phosphatidylethanolamine (1-16:1, 2-16:1) [cell envelope]. phosphatidylethanolamine (1-16:1, 2-16:1) transport, ER membrane-cell envelope, encoded by DRS2.
- phosphatidylethanolamine (1-16:1, 2-16:1) [cell envelope] -> phosphatidylethanolamine (1-16:1, 2-16:1) [endoplasmic reticulum membrane]. phosphatidylethanolamine (1-16:1, 2-16:1) transport, ER membrane-cell envelope (reversible), encoded by DRS2.
- phosphatidylethanolamine (1-16:1, 2-16:1) [endoplasmic reticulum membrane] -> phosphatidylethanolamine (1-16:1, 2-16:1) [mitochondrial membrane]. phosphatidylethanolamine (1-16:1, 2-16:1) transport, mitochondrial membrane-ER membrane (reversible), no gene assigned.
- phosphatidylethanolamine (1-16:1, 2-16:1) [mitochondrial membrane] -> phosphatidylethanolamine (1-16:1, 2-16:1) [endoplasmic reticulum membrane]. phosphatidylethanolamine (1-16:1, 2-16:1) transport, mitochondrial membrane-ER membrane, no gene assigned.
- phosphatidylethanolamine (1-16:1, 2-16:1) [endoplasmic reticulum membrane] -> phosphatidylethanolamine (1-16:1, 2-16:1) [Golgi membrane]. phosphatidylethanolamine (1-16:1, 2-16:1) transport, Golgi membrane-ER membrane (reversible), encoded by DRS2.
- phosphatidylethanolamine (1-16:1, 2-16:1) [Golgi membrane] -> phosphatidylethanolamine (1-16:1, 2-16:1) [endoplasmic reticulum membrane]. phosphatidylethanolamine (1-16:1, 2-16:1) transport, Golgi membrane-ER membrane, encoded by DRS2.
- phosphatidylethanolamine (1-16:1, 2-16:1) [endoplasmic reticulum membrane] -> phosphatidylethanolamine (1-16:1, 2-16:1) [vacuolar membrane]. phosphatidylethanolamine (1-16:1, 2-16:1) transport, vacuolar membrane-ER membrane (reversible), no gene assigned.
- phosphatidylethanolamine (1-16:1, 2-16:1) [vacuolar membrane] -> phosphatidylethanolamine (1-16:1, 2-16:1) [endoplasmic reticulum membrane]. phosphatidylethanolamine (1-16:1, 2-16:1) transport, vacuolar membrane-ER membrane, no gene assigned.
- phosphatidylethanolamine (1-18:0, 2-16:1) [endoplasmic reticulum membrane] -> phosphatidylethanolamine (1-18:0, 2-16:1) [lipid particle]. phosphatidylethanolamine (1-18:0, 2-16:1) transport, ER membrane-lipid particle, no gene assigned.
- phosphatidylethanolamine (1-18:0, 2-16:1) [lipid particle] -> phosphatidylethanolamine (1-18:0, 2-16:1) [endoplasmic reticulum membrane]. phosphatidylethanolamine (1-18:0, 2-16:1) transport, ER membrane-lipid particle (reversible), no gene assigned.
- phosphatidylethanolamine (1-18:0, 2-16:1) [endoplasmic reticulum membrane] -> phosphatidylethanolamine (1-18:0, 2-16:1) [cell envelope]. phosphatidylethanolamine (1-18:0, 2-16:1) transport, ER membrane-cell envelope, encoded by DRS2.
- phosphatidylethanolamine (1-18:0, 2-16:1) [cell envelope] -> phosphatidylethanolamine (1-18:0, 2-16:1) [endoplasmic reticulum membrane]. phosphatidylethanolamine (1-18:0, 2-16:1) transport, ER membrane-cell envelope (reversible), encoded by DRS2.
- phosphatidylethanolamine (1-18:0, 2-16:1) [endoplasmic reticulum membrane] -> phosphatidylethanolamine (1-18:0, 2-16:1) [mitochondrial membrane]. phosphatidylethanolamine (1-18:0, 2-16:1) transport, mitochondrial membrane-ER membrane (reversible), no gene assigned.
- phosphatidylethanolamine (1-18:0, 2-16:1) [mitochondrial membrane] -> phosphatidylethanolamine (1-18:0, 2-16:1) [endoplasmic reticulum membrane]. phosphatidylethanolamine (1-18:0, 2-16:1) transport, mitochondrial membrane-ER membrane, no gene assigned.
- phosphatidylethanolamine (1-18:0, 2-16:1) [endoplasmic reticulum membrane] -> phosphatidylethanolamine (1-18:0, 2-16:1) [Golgi membrane]. phosphatidylethanolamine (1-18:0, 2-16:1) transport, Golgi membrane-ER membrane (reversible), encoded by DRS2.
- phosphatidylethanolamine (1-18:0, 2-16:1) [Golgi membrane] -> phosphatidylethanolamine (1-18:0, 2-16:1) [endoplasmic reticulum membrane]. phosphatidylethanolamine (1-18:0, 2-16:1) transport, Golgi membrane-ER membrane, encoded by DRS2.
- phosphatidylethanolamine (1-18:0, 2-16:1) [endoplasmic reticulum membrane] -> phosphatidylethanolamine (1-18:0, 2-16:1) [vacuolar membrane]. phosphatidylethanolamine (1-18:0, 2-16:1) transport, vacuolar membrane-ER membrane (reversible), no gene assigned.
- phosphatidylethanolamine (1-18:0, 2-16:1) [vacuolar membrane] -> phosphatidylethanolamine (1-18:0, 2-16:1) [endoplasmic reticulum membrane]. phosphatidylethanolamine (1-18:0, 2-16:1) transport, vacuolar membrane-ER membrane, no gene assigned.
- phosphatidylethanolamine (1-18:1, 2-16:1) [endoplasmic reticulum membrane] -> phosphatidylethanolamine (1-18:1, 2-16:1) [lipid particle]. phosphatidylethanolamine (1-18:1, 2-16:1) transport, ER membrane-lipid particle, no gene assigned.
- phosphatidylethanolamine (1-18:1, 2-16:1) [lipid particle] -> phosphatidylethanolamine (1-18:1, 2-16:1) [endoplasmic reticulum membrane]. phosphatidylethanolamine (1-18:1, 2-16:1) transport, ER membrane-lipid particle (reversible), no gene assigned.
- phosphatidylethanolamine (1-18:1, 2-16:1) [endoplasmic reticulum membrane] -> phosphatidylethanolamine (1-18:1, 2-16:1) [cell envelope]. phosphatidylethanolamine (1-18:1, 2-16:1) transport, ER membrane-cell envelope, encoded by DRS2.
- phosphatidylethanolamine (1-18:1, 2-16:1) [cell envelope] -> phosphatidylethanolamine (1-18:1, 2-16:1) [endoplasmic reticulum membrane]. phosphatidylethanolamine (1-18:1, 2-16:1) transport, ER membrane-cell envelope (reversible), encoded by DRS2.
- phosphatidylethanolamine (1-18:1, 2-16:1) [endoplasmic reticulum membrane] -> phosphatidylethanolamine (1-18:1, 2-16:1) [mitochondrial membrane]. phosphatidylethanolamine (1-18:1, 2-16:1) transport, mitochondrial membrane-ER membrane (reversible), no gene assigned.
- phosphatidylethanolamine (1-18:1, 2-16:1) [mitochondrial membrane] -> phosphatidylethanolamine (1-18:1, 2-16:1) [endoplasmic reticulum membrane]. phosphatidylethanolamine (1-18:1, 2-16:1) transport, mitochondrial membrane-ER membrane, no gene assigned.
- phosphatidylethanolamine (1-18:1, 2-16:1) [endoplasmic reticulum membrane] -> phosphatidylethanolamine (1-18:1, 2-16:1) [Golgi membrane]. phosphatidylethanolamine (1-18:1, 2-16:1) transport, Golgi membrane-ER membrane (reversible), encoded by DRS2.
- phosphatidylethanolamine (1-18:1, 2-16:1) [Golgi membrane] -> phosphatidylethanolamine (1-18:1, 2-16:1) [endoplasmic reticulum membrane]. phosphatidylethanolamine (1-18:1, 2-16:1) transport, Golgi membrane-ER membrane, encoded by DRS2.
- phosphatidylethanolamine (1-18:1, 2-16:1) [endoplasmic reticulum membrane] -> phosphatidylethanolamine (1-18:1, 2-16:1) [vacuolar membrane]. phosphatidylethanolamine (1-18:1, 2-16:1) transport, vacuolar membrane-ER membrane (reversible), no gene assigned.
- phosphatidylethanolamine (1-18:1, 2-16:1) [vacuolar membrane] -> phosphatidylethanolamine (1-18:1, 2-16:1) [endoplasmic reticulum membrane]. phosphatidylethanolamine (1-18:1, 2-16:1) transport, vacuolar membrane-ER membrane, no gene assigned.
- phosphatidylethanolamine (1-16:0, 2-18:1) [endoplasmic reticulum membrane] -> phosphatidylethanolamine (1-16:0, 2-18:1) [lipid particle]. phosphatidylethanolamine (1-16:0, 2-18:1) transport, ER membrane-lipid particle, no gene assigned.
- phosphatidylethanolamine (1-16:0, 2-18:1) [lipid particle] -> phosphatidylethanolamine (1-16:0, 2-18:1) [endoplasmic reticulum membrane]. phosphatidylethanolamine (1-16:0, 2-18:1) transport, ER membrane-lipid particle (reversible), no gene assigned.
- phosphatidylethanolamine (1-16:0, 2-18:1) [endoplasmic reticulum membrane] -> phosphatidylethanolamine (1-16:0, 2-18:1) [cell envelope]. phosphatidylethanolamine (1-16:0, 2-18:1) transport, ER membrane-cell envelope, encoded by DRS2.
- phosphatidylethanolamine (1-16:0, 2-18:1) [cell envelope] -> phosphatidylethanolamine (1-16:0, 2-18:1) [endoplasmic reticulum membrane]. phosphatidylethanolamine (1-16:0, 2-18:1) transport, ER membrane-cell envelope (reversible), encoded by DRS2.
- phosphatidylethanolamine (1-16:0, 2-18:1) [endoplasmic reticulum membrane] -> phosphatidylethanolamine (1-16:0, 2-18:1) [mitochondrial membrane]. phosphatidylethanolamine (1-16:0, 2-18:1) transport, mitochondrial membrane-ER membrane (reversible), no gene assigned.
- phosphatidylethanolamine (1-16:0, 2-18:1) [mitochondrial membrane] -> phosphatidylethanolamine (1-16:0, 2-18:1) [endoplasmic reticulum membrane]. phosphatidylethanolamine (1-16:0, 2-18:1) transport, mitochondrial membrane-ER membrane, no gene assigned.
- phosphatidylethanolamine (1-16:0, 2-18:1) [endoplasmic reticulum membrane] -> phosphatidylethanolamine (1-16:0, 2-18:1) [Golgi membrane]. phosphatidylethanolamine (1-16:0, 2-18:1) transport, Golgi membrane-ER membrane (reversible), encoded by DRS2.
- phosphatidylethanolamine (1-16:0, 2-18:1) [Golgi membrane] -> phosphatidylethanolamine (1-16:0, 2-18:1) [endoplasmic reticulum membrane]. phosphatidylethanolamine (1-16:0, 2-18:1) transport, Golgi membrane-ER membrane, encoded by DRS2.
- phosphatidylethanolamine (1-16:0, 2-18:1) [endoplasmic reticulum membrane] -> phosphatidylethanolamine (1-16:0, 2-18:1) [vacuolar membrane]. phosphatidylethanolamine (1-16:0, 2-18:1) transport, vacuolar membrane-ER membrane (reversible), no gene assigned.
- phosphatidylethanolamine (1-16:0, 2-18:1) [vacuolar membrane] -> phosphatidylethanolamine (1-16:0, 2-18:1) [endoplasmic reticulum membrane]. phosphatidylethanolamine (1-16:0, 2-18:1) transport, vacuolar membrane-ER membrane, no gene assigned.
- phosphatidylethanolamine (1-16:1, 2-18:1) [endoplasmic reticulum membrane] -> phosphatidylethanolamine (1-16:1, 2-18:1) [lipid particle]. phosphatidylethanolamine (1-16:1, 2-18:1) transport, ER membrane-lipid particle, no gene assigned.
- phosphatidylethanolamine (1-16:1, 2-18:1) [lipid particle] -> phosphatidylethanolamine (1-16:1, 2-18:1) [endoplasmic reticulum membrane]. phosphatidylethanolamine (1-16:1, 2-18:1) transport, ER membrane-lipid particle (reversible), no gene assigned.
- phosphatidylethanolamine (1-16:1, 2-18:1) [endoplasmic reticulum membrane] -> phosphatidylethanolamine (1-16:1, 2-18:1) [cell envelope]. phosphatidylethanolamine (1-16:1, 2-18:1) transport, ER membrane-cell envelope, encoded by DRS2.
- phosphatidylethanolamine (1-16:1, 2-18:1) [cell envelope] -> phosphatidylethanolamine (1-16:1, 2-18:1) [endoplasmic reticulum membrane]. phosphatidylethanolamine (1-16:1, 2-18:1) transport, ER membrane-cell envelope (reversible), encoded by DRS2.
- phosphatidylethanolamine (1-16:1, 2-18:1) [endoplasmic reticulum membrane] -> phosphatidylethanolamine (1-16:1, 2-18:1) [mitochondrial membrane]. phosphatidylethanolamine (1-16:1, 2-18:1) transport, mitochondrial membrane-ER membrane (reversible), no gene assigned.
- phosphatidylethanolamine (1-16:1, 2-18:1) [mitochondrial membrane] -> phosphatidylethanolamine (1-16:1, 2-18:1) [endoplasmic reticulum membrane]. phosphatidylethanolamine (1-16:1, 2-18:1) transport, mitochondrial membrane-ER membrane, no gene assigned.
- phosphatidylethanolamine (1-16:1, 2-18:1) [endoplasmic reticulum membrane] -> phosphatidylethanolamine (1-16:1, 2-18:1) [Golgi membrane]. phosphatidylethanolamine (1-16:1, 2-18:1) transport, Golgi membrane-ER membrane (reversible), encoded by DRS2.
- phosphatidylethanolamine (1-16:1, 2-18:1) [Golgi membrane] -> phosphatidylethanolamine (1-16:1, 2-18:1) [endoplasmic reticulum membrane]. phosphatidylethanolamine (1-16:1, 2-18:1) transport, Golgi membrane-ER membrane, encoded by DRS2.
- phosphatidylethanolamine (1-16:1, 2-18:1) [endoplasmic reticulum membrane] -> phosphatidylethanolamine (1-16:1, 2-18:1) [vacuolar membrane]. phosphatidylethanolamine (1-16:1, 2-18:1) transport, vacuolar membrane-ER membrane (reversible), no gene assigned.
- phosphatidylethanolamine (1-16:1, 2-18:1) [vacuolar membrane] -> phosphatidylethanolamine (1-16:1, 2-18:1) [endoplasmic reticulum membrane]. phosphatidylethanolamine (1-16:1, 2-18:1) transport, vacuolar membrane-ER membrane, no gene assigned.
- phosphatidylethanolamine (1-18:0, 2-18:1) [endoplasmic reticulum membrane] -> phosphatidylethanolamine (1-18:0, 2-18:1) [lipid particle]. phosphatidylethanolamine (1-18:0, 2-18:1) transport, ER membrane-lipid particle, no gene assigned.
- phosphatidylethanolamine (1-18:0, 2-18:1) [lipid particle] -> phosphatidylethanolamine (1-18:0, 2-18:1) [endoplasmic reticulum membrane]. phosphatidylethanolamine (1-18:0, 2-18:1) transport, ER membrane-lipid particle (reversible), no gene assigned.
- phosphatidylethanolamine (1-18:0, 2-18:1) [endoplasmic reticulum membrane] -> phosphatidylethanolamine (1-18:0, 2-18:1) [cell envelope]. phosphatidylethanolamine (1-18:0, 2-18:1) transport, ER membrane-cell envelope, encoded by DRS2.
- phosphatidylethanolamine (1-18:0, 2-18:1) [cell envelope] -> phosphatidylethanolamine (1-18:0, 2-18:1) [endoplasmic reticulum membrane]. phosphatidylethanolamine (1-18:0, 2-18:1) transport, ER membrane-cell envelope (reversible), encoded by DRS2.
- phosphatidylethanolamine (1-18:0, 2-18:1) [endoplasmic reticulum membrane] -> phosphatidylethanolamine (1-18:0, 2-18:1) [mitochondrial membrane]. phosphatidylethanolamine (1-18:0, 2-18:1) transport, mitochondrial membrane-ER membrane (reversible), no gene assigned.
- phosphatidylethanolamine (1-18:0, 2-18:1) [mitochondrial membrane] -> phosphatidylethanolamine (1-18:0, 2-18:1) [endoplasmic reticulum membrane]. phosphatidylethanolamine (1-18:0, 2-18:1) transport, mitochondrial membrane-ER membrane, no gene assigned.
- phosphatidylethanolamine (1-18:0, 2-18:1) [endoplasmic reticulum membrane] -> phosphatidylethanolamine (1-18:0, 2-18:1) [Golgi membrane]. phosphatidylethanolamine (1-18:0, 2-18:1) transport, Golgi membrane-ER membrane (reversible), encoded by DRS2.
- phosphatidylethanolamine (1-18:0, 2-18:1) [Golgi membrane] -> phosphatidylethanolamine (1-18:0, 2-18:1) [endoplasmic reticulum membrane]. phosphatidylethanolamine (1-18:0, 2-18:1) transport, Golgi membrane-ER membrane, encoded by DRS2.
- phosphatidylethanolamine (1-18:0, 2-18:1) [endoplasmic reticulum membrane] -> phosphatidylethanolamine (1-18:0, 2-18:1) [vacuolar membrane]. phosphatidylethanolamine (1-18:0, 2-18:1) transport, vacuolar membrane-ER membrane (reversible), no gene assigned.
- phosphatidylethanolamine (1-18:0, 2-18:1) [vacuolar membrane] -> phosphatidylethanolamine (1-18:0, 2-18:1) [endoplasmic reticulum membrane]. phosphatidylethanolamine (1-18:0, 2-18:1) transport, vacuolar membrane-ER membrane, no gene assigned.
- phosphatidylethanolamine (1-18:1, 2-18:1) [endoplasmic reticulum membrane] -> phosphatidylethanolamine (1-18:1, 2-18:1) [lipid particle]. phosphatidylethanolamine (1-18:1, 2-18:1) transport, ER membrane-lipid particle, no gene assigned.
- phosphatidylethanolamine (1-18:1, 2-18:1) [lipid particle] -> phosphatidylethanolamine (1-18:1, 2-18:1) [endoplasmic reticulum membrane]. phosphatidylethanolamine (1-18:1, 2-18:1) transport, ER membrane-lipid particle (reversible), no gene assigned.
- phosphatidylethanolamine (1-18:1, 2-18:1) [endoplasmic reticulum membrane] -> phosphatidylethanolamine (1-18:1, 2-18:1) [cell envelope]. phosphatidylethanolamine (1-18:1, 2-18:1) transport, ER membrane-cell envelope, encoded by DRS2.
- phosphatidylethanolamine (1-18:1, 2-18:1) [cell envelope] -> phosphatidylethanolamine (1-18:1, 2-18:1) [endoplasmic reticulum membrane]. phosphatidylethanolamine (1-18:1, 2-18:1) transport, ER membrane-cell envelope (reversible), encoded by DRS2.
- phosphatidylethanolamine (1-18:1, 2-18:1) [endoplasmic reticulum membrane] -> phosphatidylethanolamine (1-18:1, 2-18:1) [mitochondrial membrane]. phosphatidylethanolamine (1-18:1, 2-18:1) transport, mitochondrial membrane-ER membrane (reversible), no gene assigned.
- phosphatidylethanolamine (1-18:1, 2-18:1) [mitochondrial membrane] -> phosphatidylethanolamine (1-18:1, 2-18:1) [endoplasmic reticulum membrane]. phosphatidylethanolamine (1-18:1, 2-18:1) transport, mitochondrial membrane-ER membrane, no gene assigned.
- phosphatidylethanolamine (1-18:1, 2-18:1) [endoplasmic reticulum membrane] -> phosphatidylethanolamine (1-18:1, 2-18:1) [Golgi membrane]. phosphatidylethanolamine (1-18:1, 2-18:1) transport, Golgi membrane-ER membrane (reversible), encoded by DRS2.
- phosphatidylethanolamine (1-18:1, 2-18:1) [Golgi membrane] -> phosphatidylethanolamine (1-18:1, 2-18:1) [endoplasmic reticulum membrane]. phosphatidylethanolamine (1-18:1, 2-18:1) transport, Golgi membrane-ER membrane, encoded by DRS2.
- phosphatidylethanolamine (1-18:1, 2-18:1) [endoplasmic reticulum membrane] -> phosphatidylethanolamine (1-18:1, 2-18:1) [vacuolar membrane]. phosphatidylethanolamine (1-18:1, 2-18:1) transport, vacuolar membrane-ER membrane (reversible), no gene assigned.
- phosphatidylethanolamine (1-18:1, 2-18:1) [vacuolar membrane] -> phosphatidylethanolamine (1-18:1, 2-18:1) [endoplasmic reticulum membrane]. phosphatidylethanolamine (1-18:1, 2-18:1) transport, vacuolar membrane-ER membrane, no gene assigned.
- 1-acylglycerophosphocholine (16:0) [endoplasmic reticulum membrane] -> 1-acylglycerophosphocholine (16:0) [lipid particle]. 1-acylglycerophosphocholine (16:0) transport, ER membrane-lipid particle, no gene assigned.
- 1-acylglycerophosphocholine (16:0) [lipid particle] -> 1-acylglycerophosphocholine (16:0) [endoplasmic reticulum membrane]. 1-acylglycerophosphocholine (16:0) transport, ER membrane-lipid particle (reversible), no gene assigned.
- 1-acylglycerophosphocholine (16:1) [endoplasmic reticulum membrane] -> 1-acylglycerophosphocholine (16:1) [lipid particle]. 1-acylglycerophosphocholine (16:1) transport, ER membrane-lipid particle, no gene assigned.
- 1-acylglycerophosphocholine (16:1) [lipid particle] -> 1-acylglycerophosphocholine (16:1) [endoplasmic reticulum membrane]. 1-acylglycerophosphocholine (16:1) transport, ER membrane-lipid particle (reversible), no gene assigned.
- 1-acylglycerophosphocholine (18:0) [endoplasmic reticulum membrane] -> 1-acylglycerophosphocholine (18:0) [lipid particle]. 1-acylglycerophosphocholine (18:0) transport, ER membrane-lipid particle, no gene assigned.
- 1-acylglycerophosphocholine (18:0) [lipid particle] -> 1-acylglycerophosphocholine (18:0) [endoplasmic reticulum membrane]. 1-acylglycerophosphocholine (18:0) transport, ER membrane-lipid particle (reversible), no gene assigned.
- 1-acylglycerophosphocholine (18:1) [endoplasmic reticulum membrane] -> 1-acylglycerophosphocholine (18:1) [lipid particle]. 1-acylglycerophosphocholine (18:1) transport, ER membrane-lipid particle, no gene assigned.
- 1-acylglycerophosphocholine (18:1) [lipid particle] -> 1-acylglycerophosphocholine (18:1) [endoplasmic reticulum membrane]. 1-acylglycerophosphocholine (18:1) transport, ER membrane-lipid particle (reversible), no gene assigned.
- 1-acylglycerophosphoethanolamine (16:0) [endoplasmic reticulum membrane] -> 1-acylglycerophosphoethanolamine (16:0) [lipid particle]. 1-acylglycerophosphoethanolamine (16:0) transport, ER membrane-lipid particle, no gene assigned.
- 1-acylglycerophosphoethanolamine (16:0) [lipid particle] -> 1-acylglycerophosphoethanolamine (16:0) [endoplasmic reticulum membrane]. 1-acylglycerophosphoethanolamine (16:0) transport, ER membrane-lipid particle (reversible), no gene assigned.
- 1-acylglycerophosphoethanolamine (16:1) [endoplasmic reticulum membrane] -> 1-acylglycerophosphoethanolamine (16:1) [lipid particle]. 1-acylglycerophosphoethanolamine (16:1) transport, ER membrane-lipid particle, no gene assigned.
- 1-acylglycerophosphoethanolamine (16:1) [lipid particle] -> 1-acylglycerophosphoethanolamine (16:1) [endoplasmic reticulum membrane]. 1-acylglycerophosphoethanolamine (16:1) transport, ER membrane-lipid particle (reversible), no gene assigned.
- 1-acylglycerophosphoethanolamine (18:0) [endoplasmic reticulum membrane] -> 1-acylglycerophosphoethanolamine (18:0) [lipid particle]. 1-acylglycerophosphoethanolamine (18:0) transport, ER membrane-lipid particle, no gene assigned.
- 1-acylglycerophosphoethanolamine (18:0) [lipid particle] -> 1-acylglycerophosphoethanolamine (18:0) [endoplasmic reticulum membrane]. 1-acylglycerophosphoethanolamine (18:0) transport, ER membrane-lipid particle (reversible), no gene assigned.
- 1-acylglycerophosphoethanolamine (18:1) [endoplasmic reticulum membrane] -> 1-acylglycerophosphoethanolamine (18:1) [lipid particle]. 1-acylglycerophosphoethanolamine (18:1) transport, ER membrane-lipid particle, no gene assigned.
- 1-acylglycerophosphoethanolamine (18:1) [lipid particle] -> 1-acylglycerophosphoethanolamine (18:1) [endoplasmic reticulum membrane]. 1-acylglycerophosphoethanolamine (18:1) transport, ER membrane-lipid particle (reversible), no gene assigned.
- 0.527012 Ala-tRNA(Ala) + 0.184592 Arg-tRNA(Arg) + 0.11682 Asn-tRNA(Asn) + 0.341731 Asp-tRNA(Asp) + 0.00758126 Cys-tRNA(Cys) + 0.12107 Gln-tRNA(Gln) + 0.34667 Glu-tRNA(Glu) + 0.333575 Gly-tRNA(Gly) + 0.0761572 His-tRNA(His) + 0.22135 Ile-tRNA(Ile) + 0.340467 Leu-tRNA(Leu) + 0.328751 Lys-tRNA(Lys) + 0.0582379 Met-tRNA(Met) + 0.153808 Phe-tRNA(Phe) + 0.189187 Pro-tRNA(Pro) + 0.212964 Ser-tRNA(Ser) + 0.219857 Thr-tRNA(Thr) + 0.0326224 Trp-tRNA(Trp) + 0.117165 Tyr-tRNA(Tyr) + 0.30394 Val-tRNA(Val) -> 0.527012 tRNA(Ala) + 0.184592 tRNA(Arg) + 0.11682 tRNA(Asn) + 0.341731 tRNA(Asp) + 0.00758126 tRNA(Cys) + 0.12107 tRNA(Gln) + 0.34667 tRNA(Glu) + 0.333575 tRNA(Gly) + 0.0761572 tRNA(His) + 0.22135 tRNA(Ile) + 0.340467 tRNA(Leu) + 0.328751 tRNA(Lys) + 0.0582379 tRNA(Met) + 0.153808 tRNA(Phe) + 0.189187 tRNA(Pro) + 0.212964 tRNA(Ser) + 0.219857 tRNA(Thr) + 0.0326224 tRNA(Trp) + 0.117165 tRNA(Tyr) + 0.30394 tRNA(Val) + protein in the cytoplasm. protein pseudoreaction, no gene assigned.
- H+ + tRNA(Arg) + L-Arginyl-protein -> Arg-tRNA(Arg) + Protein in the cytoplasm. L-arginyl-tRNA(Arg):protein arginyltransferase (reversible) (EC 2.3.2.8), encoded by ATE1.
- Arg-tRNA(Arg) + Protein -> H+ + tRNA(Arg) + L-Arginyl-protein in the cytoplasm. L-arginyl-tRNA(Arg):protein arginyltransferase (EC 2.3.2.8), encoded by ATE1.
- (R)-acetoin + NAD -> H+ + NADH + diacetyl in the cytoplasm. (R)-Acetoin:NAD+ oxidoreductase (EC 1.1.1.303), encoded by BDH2.
- H+ + NADH + diacetyl -> (R)-acetoin + NAD in the cytoplasm. (R)-Acetoin:NAD+ oxidoreductase (reversible) (EC 1.1.1.303), encoded by BDH2.
- (R)-acetoin [cytoplasm] + H+ [cytoplasm] -> H+ [nucleus] + (R)-acetoin [nucleus]. (R)-acetoin transport, no gene assigned.
- NAD [nucleus] + (R)-acetoin [nucleus] -> H+ [cytoplasm] + diacetyl [nucleus] + NADH [nucleus]. Probable diacetyl reductase [(R)-acetoin forming] 2 (EC 1.1.1.303), encoded by BDH2.
- H+ [cytoplasm] + diacetyl [nucleus] + NADH [nucleus] -> NAD [nucleus] + (R)-acetoin [nucleus]. Probable diacetyl reductase [(R)-acetoin forming] 2 (EC 1.1.1.303) (reversible), encoded by BDH2.
- H+ [nucleus] + (R)-acetoin [nucleus] -> (R)-acetoin [cytoplasm] + H+ [cytoplasm]. (R)-acetoin transport (reversible), no gene assigned.
- H2O + ADP-D-ribose 1''-phosphate -> phosphate + ADP-ribose in the cytoplasm. ADP-ribose 1''-phosphate phosphatase (EC 3.1.3.84) (EC 3.2.2.-) ([Protein ADP-ribosylglutamate] hydrolase), encoded by POA1 or YMR087W.
- H2O + ADP-ribose -> AMP + 2 H+ + D-ribofuranose 5-phosphate in the cytoplasm. ADP-ribose pyrophosphatase (EC 3.6.1.13) (ADP-ribose diphosphatase) (ADP-ribose phosphohydrolase) (Adenosine diphosphoribose pyrophosphatase) (ADPR-PPase), encoded by YSA1.
- AMP + 2 H+ + D-ribofuranose 5-phosphate -> H2O + ADP-ribose in the cytoplasm. ADP-ribose pyrophosphatase (EC 3.6.1.13) (ADP-ribose diphosphatase) (ADP-ribose phosphohydrolase) (Adenosine diphosphoribose pyrophosphatase) (ADPR-PPase) (reversible), encoded by YSA1.
- ADP-ribose [cytoplasm] -> ADP-ribose [nucleus]. ADP-ribose transport, no gene assigned.
- ADP-ribose [nucleus] -> ADP-ribose [cytoplasm]. ADP-ribose transport (reversible), no gene assigned.
- phosphate + ADP-ribose -> H2O + ADP-D-ribose 1''-phosphate in the cytoplasm. ADP-ribose 1''-phosphate phosphatase (EC 3.1.3.84) (EC 3.2.2.-) ([Protein ADP-ribosylglutamate] hydrolase) (reversible), encoded by POA1 or YMR087W.
- ATP + CoA + Oxalate -> AMP + diphosphate + Oxalyl-CoA in the peroxisome. oxalate:CoA ligase (AMP-forming) (EC 6.-.-.-), encoded by PCS60.
- AMP + diphosphate + Oxalyl-CoA -> ATP + CoA + Oxalate in the peroxisome. oxalate:CoA ligase (AMP-forming) (reversible) (EC 6.-.-.-), encoded by PCS60.
- (sulfur carrier)-H + L-cysteine -> L-alanine + (sulfur carrier)-SH in the mitochondrion. L-cysteine:sulfur-acceptor sulfurtransferase (EC 2.8.1.7), encoded by NFS1.
- L-alanine + (sulfur carrier)-SH -> (sulfur carrier)-H + L-cysteine in the mitochondrion. L-cysteine:sulfur-acceptor sulfurtransferase (reversible) (EC 2.8.1.7), encoded by NFS1.
- cholesterol [endoplasmic reticulum] -> cholesterol [endoplasmic reticulum membrane]. Probable ATP-dependent permease, encoded by ADP1.
- cholesterol [endoplasmic reticulum membrane] -> cholesterol [endoplasmic reticulum]. Probable ATP-dependent permease (reversible), encoded by ADP1.
- NAD + 3-chlorobenzyl alcohol -> H+ + NADH + 3-chlorobenzaldehyde in the cytoplasm. Putative aryl-alcohol dehydrogenase AAD3 (EC 1.1.1.-), encoded by AAD4 or AAD10 or AAD14 or NCAS0F04070.
- H+ + NADH + 3-chlorobenzaldehyde -> NAD + 3-chlorobenzyl alcohol in the cytoplasm. Putative aryl-alcohol dehydrogenase AAD3 (EC 1.1.1.-) (reversible), encoded by AAD4 or AAD10 or AAD14 or NCAS0F04070.
- NAD + 3-hydroxybenzyl alcohol -> H+ + NADH + 3-hydroxybenzaldehyde in the cytoplasm. Putative aryl-alcohol dehydrogenase AAD3 (EC 1.1.1.-), encoded by AAD4 or AAD10 or AAD14 or NCAS0F04070.
- H+ + NADH + 3-hydroxybenzaldehyde -> NAD + 3-hydroxybenzyl alcohol in the cytoplasm. Putative aryl-alcohol dehydrogenase AAD3 (EC 1.1.1.-) (reversible), encoded by AAD4 or AAD10 or AAD14 or NCAS0F04070.
- NAD + 3-methylbenzyl alcohol -> H+ + NADH + 3-methylbenzaldehyde in the cytoplasm. Putative aryl-alcohol dehydrogenase AAD3 (EC 1.1.1.-), encoded by AAD4 or AAD10 or AAD14 or NCAS0F04070.
- H+ + NADH + 3-methylbenzaldehyde -> NAD + 3-methylbenzyl alcohol in the cytoplasm. Putative aryl-alcohol dehydrogenase AAD3 (EC 1.1.1.-) (reversible), encoded by AAD4 or AAD10 or AAD14 or NCAS0F04070.
- NAD + 4-isopropylbenzyl alcohol -> H+ + NADH + p-cumic aldehyde in the cytoplasm. Putative aryl-alcohol dehydrogenase AAD3 (EC 1.1.1.-), encoded by AAD4 or AAD10 or AAD14 or NCAS0F04070.
- H+ + NADH + p-cumic aldehyde -> NAD + 4-isopropylbenzyl alcohol in the cytoplasm. Putative aryl-alcohol dehydrogenase AAD3 (EC 1.1.1.-) (reversible), encoded by AAD4 or AAD10 or AAD14 or NCAS0F04070.
- NAD + 4-methylbenzyl alcohol -> H+ + NADH + 4-methylbenzaldehyde in the cytoplasm. Putative aryl-alcohol dehydrogenase AAD3 (EC 1.1.1.-), encoded by AAD4 or AAD10 or AAD14 or NCAS0F04070.
- H+ + NADH + 4-methylbenzaldehyde -> NAD + 4-methylbenzyl alcohol in the cytoplasm. Putative aryl-alcohol dehydrogenase AAD3 (EC 1.1.1.-) (reversible), encoded by AAD4 or AAD10 or AAD14 or NCAS0F04070.
- NAD + benzyl alcohol -> H+ + NADH + benzaldehyde in the cytoplasm. Benzyl alcohol:NAD+ oxidoreductase (EC 1.1.1.-), encoded by AAD4 or AAD10 or AAD14 or NCAS0F04070.
- H+ + NADH + benzaldehyde -> NAD + benzyl alcohol in the cytoplasm. Benzyl alcohol:NAD+ oxidoreductase (reversible) (EC 1.1.1.-), encoded by AAD4 or AAD10 or AAD14 or NCAS0F04070.
- 4a-Hydroxytetrahydrobiopterin -> H2O + Dihydrobiopterin in the mitochondrion. 4a-hydroxytetrahydrobiopterin hydro-lyase (EC 4.2.1.96), encoded by YHL018W.
- H2O + Dihydrobiopterin -> 4a-Hydroxytetrahydrobiopterin in the mitochondrion. 4a-hydroxytetrahydrobiopterin hydro-lyase (reversible) (EC 4.2.1.96), encoded by YHL018W.
- H2O + 2-deoxy-D-glucose 6-phosphate -> phosphate + 2-deoxy-D-glucose in the cytoplasm. 2-Deoxy-D-glucose 6-phosphate phosphohydrolase (EC 3.1.3.68), encoded by DOG2 or DOG1.
- phosphate + 2-deoxy-D-glucose -> H2O + 2-deoxy-D-glucose 6-phosphate in the cytoplasm. 2-Deoxy-D-glucose 6-phosphate phosphohydrolase (reversible) (EC 3.1.3.68), encoded by DOG2 or DOG1.
- Zn(2+) [cytoplasm] -> Zn(2+) [endoplasmic reticulum]. Zinc transporter YKE4, encoded by YKE4.
- Zn(2+) [endoplasmic reticulum] -> Zn(2+) [cytoplasm]. Zinc transporter YKE4 (reversible), encoded by YKE4.
- H+ [cytoplasm] + Zn(2+) [cytoplasm] -> H+ [extracellular] + Zn(2+) [extracellular]. Zn(2+) transport (reversible), encoded by ZRT1 or ZRT2.
- H+ [extracellular] + Zn(2+) [extracellular] -> H+ [cytoplasm] + Zn(2+) [cytoplasm]. Zn(2+) transport, encoded by ZRT1 or ZRT2.
- Zn(2+) [mitochondrion] -> Zn(2+) [vacuole]. Zinc transporter YKE4, encoded by ZRC1 or COT1.
- Zn(2+) [vacuole] -> Zn(2+) [mitochondrion]. Zinc transporter YKE4 (reversible), encoded by ZRC1 or COT1.
- ATP [cytoplasm] + H2O [cytoplasm] + sterols [extracellular] -> ADP [cytoplasm] + H+ [cytoplasm] + phosphate [cytoplasm] + sterols [cytoplasm]. Broad-range acid phosphatase DET1 (EC 3.1.3.-) (Decreased ergosterol transport protein 1), encoded by DET1 or NCAS0B05300.
- ADP [cytoplasm] + H+ [cytoplasm] + phosphate [cytoplasm] + sterols [cytoplasm] -> ATP [cytoplasm] + H2O [cytoplasm] + sterols [extracellular]. Broad-range acid phosphatase DET1 (EC 3.1.3.-) (Decreased ergosterol transport protein 1) (reversible), encoded by DET1 or NCAS0B05300.
- H2O + 2-Phenylacetamide -> ammonium + phenylacetic acid in the cytoplasm. 2-phenylacetamide amidohydrolase (EC 3.5.1.4), encoded by AMD2.
- H+ + phenylacetic acid -> 4-hydroxyphenyl acetate in the cytoplasm. R06790, no gene assigned.
- ammonium + phenylacetic acid -> H2O + 2-Phenylacetamide in the cytoplasm. 2-phenylacetamide amidohydrolase (reversible) (EC 3.5.1.4), encoded by AMD2.